Type V secretion system in Acaryochloris marina MBIC11017

Genome GCF_000018105.1 (Cyanobacteriota); 2 of 4 orthologous groups present.

- FhaC, Two-partner (type Vb) secretion system  protein, HlyB/FhaC/ShlB/HecB family (COG2831): AM1_RS04245 (WP_012161565.1, 585 aa), AM1_RS14825 (WP_012163671.1, 558 aa), AM1_RS35885 (WP_012168187.1, 567 aa)
- TamB, Autotransporter translocation and assembly protein TamB (COG2911): AM1_RS00355 (WP_012160783.1, 1736 aa), AM1_RS02305 (WP_012161185.1, 1728 aa)
Not found in this genome: Hia (COG5295), EstA (COG5571)
